Organism: Trichophyton soudanense CBS 452.61. Proteins placed by automatic annotation (unreviewed entries).

Member: 3-hydroxyisobutyrate dehydrogenase (EC 1.1.1.31). Genes: H105_04984 (A0A022XR85)
  3-hydroxy-2-methylpropanoate + NAD(+) = 2-methyl-3-oxopropanoate + NADH + H(+) [RHEA:17681]

Pathway: L-valine degradation (amino-acid degradation) in Trichophyton soudanense CBS 452.61.
